A KEGG organism pathway
Organism: Providencia sp. TYF-12 (Prokaryotes > Bacteria > Enterobacteria > Providencia)
Projected from a reference pathway through KEGG orthologs, so not all of it need apply to this organism.
Only part of this genome's gene assignments is listed here.

[Reaction sequence 1]
1) UMP <=> UDP. ATP + UMP <=> ADP + UDP (R00158, EC 2.7.4.22). Catalysed by uridylate kinase: pyrH (ABE954_16845).
2) UDP <=> UTP. ATP + UDP <=> ADP + UTP (R00156, EC 2.7.4.6). Catalysed by nucleoside-diphosphate kinase: ndk (ABE954_08210).
3) UTP => CTP. ATP + UTP + Ammonia <=> ADP + Orthophosphate + CTP (R00571, EC 6.3.4.2). Catalysed by CTP synthase: pyrG (ABE954_05740). Alternatively: ATP + UTP + L-Glutamine + H2O <=> ADP + Orthophosphate + CTP + L-Glutamate (R00573, EC 6.3.4.2). Catalysed by CTP synthase: pyrG.
4) CTP <=> CDP. ATP + CDP <=> ADP + CTP (R00570, EC 2.7.4.6). Catalysed by nucleoside-diphosphate kinase: ndk.

[Reaction sequence 2 (genes listed for only part of it)]
1) UDP => dUDP. dUDP + Thioredoxin disulfide + H2O <=> Thioredoxin + UDP (R02018, EC 1.17.4.1). Catalysed by ribonucleoside-diphosphate reductase alpha chain: nrdA (ABE954_08945), nrdE (ABE954_16560).
2) dUDP <=> dUTP. ATP + dUDP <=> ADP + dUTP (R02331, EC 2.7.4.6). Catalysed by nucleoside-diphosphate kinase: ndk.
3) dUTP => dUMP. dUTP + H2O <=> dUMP + Diphosphate (R02100, EC 3.6.1.23). Catalysed by dUTP diphosphatase: dut (ABE954_21625).
4) dUMP => dTMP. Reaction R02101 or R06613.
5) dTMP => dTDP. ATP + dTMP <=> ADP + dTDP (R02094, EC 2.7.4.9). Catalysed by dTMP kinase: tmk (ABE954_09365).
6) dTDP <=> dTTP. ATP + dTDP <=> ADP + dTTP (R02093, EC 2.7.4.6). Catalysed by nucleoside-diphosphate kinase: ndk.

[Reaction sequence 3 (genes listed for only part of it)]
1) L-Glutamine => Carbamoyl phosphate. 2 ATP + L-Glutamine + HCO3- + H2O <=> 2 ADP + Orthophosphate + L-Glutamate + Carbamoyl phosphate (R00575, EC 6.3.5.5). Catalysed by carbamoyl-phosphate synthase large subunit: carB (ABE954_03650); carbamoyl-phosphate synthase small subunit: carA (ABE954_03645).
2) Carbamoyl phosphate => N-Carbamoyl-L-aspartate. Carbamoyl phosphate + L-Aspartate <=> Orthophosphate + N-Carbamoyl-L-aspartate (R01397, EC 2.1.3.2). Catalysed by aspartate carbamoyltransferase catalytic subunit: pyrB (ABE954_19990); aspartate carbamoyltransferase regulatory subunit: pyrI (ABE954_19995).
3) N-Carbamoyl-L-aspartate <=> (S)-Dihydroorotate. Reaction R01993.
4) (S)-Dihydroorotate <=> Orotate. (S)-Dihydroorotate + Quinone <=> Orotate + Hydroquinone (R01868, EC 1.3.5.2). Catalysed by dihydroorotate dehydrogenase: pyrD (ABE954_14750).
5) Orotate + 5-Phospho-alpha-D-ribose 1-diphosphate <=> Orotidine 5'-phosphate. Orotidine 5'-phosphate + Diphosphate <=> Orotate + 5-Phospho-alpha-D-ribose 1-diphosphate (R01870, EC 2.4.2.10). Catalysed by orotate phosphoribosyltransferase: pyrE (ABE954_21635).
6) Orotidine 5'-phosphate => UMP. Orotidine 5'-phosphate <=> UMP + CO2 (R00965, EC 4.1.1.23). Catalysed by orotidine-5'-phosphate decarboxylase: pyrF (ABE954_10905).

[Reaction sequence 4]
1) ADP => dADP. dADP + Thioredoxin disulfide + H2O <=> Thioredoxin + ADP (R02017, EC 1.17.4.1). Catalysed by ribonucleoside-diphosphate reductase alpha chain: nrdA, nrdE.
2) dADP => dATP. ATP + dADP <=> ADP + dATP (R01137, EC 2.7.4.6). Catalysed by nucleoside-diphosphate kinase: ndk.
3) New starting compound: GDP => dGDP. dGDP + Thioredoxin disulfide + H2O <=> GDP + Thioredoxin (R02019, EC 1.17.4.1). Catalysed by ribonucleoside-diphosphate reductase alpha chain: nrdA, nrdE.
4) dGDP => dGTP. ATP + dGDP <=> ADP + dGTP (R01857, EC 2.7.4.6). Catalysed by nucleoside-diphosphate kinase: ndk.
5) New starting compound: CDP => dCDP. dCDP + Thioredoxin disulfide + H2O <=> Thioredoxin + CDP (R02024, EC 1.17.4.1). Catalysed by ribonucleoside-diphosphate reductase alpha chain: nrdA, nrdE.
6) dCDP <=> dCTP. ATP + dCDP <=> ADP + dCTP (R02326, EC 2.7.4.6). Catalysed by nucleoside-diphosphate kinase: ndk.
7) New starting compound: UDP => dUDP. Reaction R02018 (nrdA, nrdE), as in step 1 of reaction sequence 2.
8) dUDP <=> dUTP. Reaction R02331 (ndk), as in step 2 of reaction sequence 2.

[Further reactions]
  3-Oxopropanoate => 3-Hydroxypropanoate. 3-Hydroxypropanoate + NADP+ <=> 3-Oxopropanoate + NADPH + H+ (R09289, EC 1.1.1.-). Catalysed by 3-hydroxy acid dehydrogenase / malonic semialdehyde reductase: ydfG (ABE954_11040).
  Uracil => UMP. UMP + Diphosphate <=> Uracil + 5-Phospho-alpha-D-ribose 1-diphosphate (R00966, EC 2.4.2.9). Catalysed by uracil phosphoribosyltransferase: upp (ABE954_10105).
  UMP => Uridine. UMP + H2O <=> Uridine + Orthophosphate (R00963, EC 3.1.3.5). Catalysed by 5'/3'-nucleotidase: surE (ABE954_05045), surE (ABE954_17835).
  Uridine => UMP. ATP + Uridine <=> ADP + UMP (R00964, EC 2.7.1.48). Catalysed by uridine kinase: udk (ABE954_15705).
  UMP => Uracil. UMP + H2O <=> Uracil + D-Ribose 5-phosphate (R12955, EC 3.2.2.10). Catalysed by pyrimidine/purine-5'-nucleotide nucleosidase: ppnN (ABE954_17240).
  Uridine => UMP. UTP + Uridine <=> UDP + UMP (R00967). Catalysed by uridine kinase: udk.
  Uridine => UMP. GTP + Uridine <=> GDP + UMP (R00968, EC 2.7.1.48). Catalysed by uridine kinase: udk.
  Uridine => UMP. ITP + Uridine <=> IDP + UMP (R00970). Catalysed by uridine kinase: udk.
  Uridine <=> Uracil. Uridine + Orthophosphate <=> Uracil + alpha-D-Ribose 1-phosphate (R01876, EC 2.4.2.3). Catalysed by uridine phosphorylase: udp (ABE954_02870).
  Uridine => UMP. dGTP + Uridine <=> dGDP + UMP (R01880). Catalysed by uridine kinase: udk.
  Uridine => UMP. dTTP + Uridine <=> dTDP + UMP (R02097). Catalysed by uridine kinase: udk.
  Uridine => UMP. dCTP + Uridine <=> dCDP + UMP (R02327). Catalysed by uridine kinase: udk.
  Uridine => UMP. dUTP + Uridine <=> dUDP + UMP (R02332). Catalysed by uridine kinase: udk.
  dUMP => dUDP. ATP + dUMP <=> ADP + dUDP (R02098, EC 2.7.4.9). Catalysed by dTMP kinase: tmk.
  dUMP => Deoxyuridine. dUMP + H2O <=> Deoxyuridine + Orthophosphate (R02102, EC 3.1.3.5, 3.1.3.89). Catalysed by 5'/3'-nucleotidase: surE; 5'-deoxynucleotidase: yfbR (ABE954_08790).
  Deoxyuridine <=> Uracil. Deoxyuridine + Orthophosphate <=> Uracil + 2-Deoxy-D-ribose 1-phosphate (R02484, EC 2.4.2.3, 2.4.2.4). Catalysed by uridine phosphorylase: udp; thymidine phosphorylase: deoA (ABE954_03165).
  dTMP => Thymidine. dTMP + H2O <=> Thymidine + Orthophosphate (R01569, EC 3.1.3.5, 3.1.3.89). Catalysed by 5'/3'-nucleotidase: surE; 5'-deoxynucleotidase: yfbR.
  dTMP => Thymine. dTMP + H2O <=> Thymine + 2-Deoxy-D-ribose 1-phosphate (R12956, EC 3.2.2.10). Catalysed by pyrimidine/purine-5'-nucleotide nucleosidase: ppnN.
  Thymidine <=> Thymine + 2-Deoxy-D-ribose 1-phosphate. Thymidine + Orthophosphate <=> Thymine + 2-Deoxy-D-ribose 1-phosphate (R01570, EC 2.4.2.4). Catalysed by thymidine phosphorylase: deoA.
  dTTP => dTMP. dTTP + H2O <=> dTMP + Diphosphate (R11323, EC 3.6.1.9, 3.6.1.-). Catalysed by nucleoside triphosphate diphosphatase: mazG (ABE954_05735); nucleoside triphosphate pyrophosphatase: ABE954_18510.
  UTP => UMP. UTP + H2O <=> UMP + Diphosphate (R00662, EC 3.6.1.9, 3.6.1.-). Catalysed by nucleoside triphosphate diphosphatase: mazG; nucleoside triphosphate pyrophosphatase: ABE954_18510.
  UTP => dUTP. UTP + Formate <=> dUTP + CO2 + H2O (R11635, EC 1.1.98.6). Catalysed by ribonucleoside-triphosphate reductase (formate): nrdD (ABE954_20005).
  CTP => CMP. CTP + H2O <=> CMP + Diphosphate (R00515, EC 3.6.1.9, 3.6.1.-). Catalysed by nucleoside triphosphate diphosphatase: mazG; nucleoside triphosphate pyrophosphatase: ABE954_18510.
  CMP => Cytosine. CMP + H2O <=> Cytosine + D-Ribose 5-phosphate (R00510, EC 3.2.2.10). Catalysed by pyrimidine/purine-5'-nucleotide nucleosidase: ppnN.
  Cytidine => CMP. ATP + Cytidine <=> ADP + CMP (R00513, EC 2.7.1.48). Catalysed by uridine kinase: udk.
  CMP => Cytidine. CMP + H2O <=> Cytidine + Orthophosphate (R00511, EC 3.1.3.5). Catalysed by 5'/3'-nucleotidase: surE.
  Cytidine => CMP. UTP + Cytidine <=> UDP + CMP (R00516). Catalysed by uridine kinase: udk.
  CMP <=> CDP. ATP + CMP <=> ADP + CDP (R00512, EC 2.7.4.25). Catalysed by CMP/dCMP kinase: cmk (ABE954_14880).
  dCMP => Deoxycytidine. dCMP + H2O <=> Deoxycytidine + Orthophosphate (R01664, EC 3.1.3.5, 3.1.3.89). Catalysed by 5'/3'-nucleotidase: surE; 5'-deoxynucleotidase: yfbR.
  dCMP <=> dCDP. ATP + dCMP <=> ADP + dCDP (R01665, EC 2.7.4.25). Catalysed by CMP/dCMP kinase: cmk.
  2'-Deoxy-5-hydroxymethylcytidine-5'-diphosphate => 2'-Deoxy-5-hydroxymethylcytidine-5'-triphosphate. 2'-Deoxy-5-hydroxymethylcytidine-5'-diphosphate + ATP <=> 2'-Deoxy-5-hydroxymethylcytidine-5'-triphosphate + ADP (R00139, EC 2.7.4.6). Catalysed by nucleoside-diphosphate kinase: ndk.
  Deoxycytidine => Deoxyuridine. Deoxycytidine + H2O <=> Deoxyuridine + Ammonia (R02485, EC 3.5.4.5). Catalysed by cytidine deaminase: cdd (ABE954_15740).
  dCTP => dUTP. dCTP + H2O <=> dUTP + Ammonia (R02325, EC 3.5.4.13). Catalysed by dCTP deaminase: dcd (ABE954_15700).
  Cytidine => CMP. GTP + Cytidine <=> GDP + CMP (R00517, EC 2.7.1.48). Catalysed by uridine kinase: udk.
  Cytidine => CMP. dATP + Cytidine <=> dADP + CMP (R01548). Catalysed by uridine kinase: udk.
  Cytidine => Uridine. Cytidine + H2O <=> Uridine + Ammonia (R01878, EC 3.5.4.5). Catalysed by cytidine deaminase: cdd.
  Cytidine => CMP. dGTP + Cytidine <=> dGDP + CMP (R02091). Catalysed by uridine kinase: udk.
  Cytidine => CMP. dCTP + Cytidine <=> dCDP + CMP (R02371). Catalysed by uridine kinase: udk.
  Cytidine => CMP. dUTP + Cytidine <=> dUDP + CMP (R02372). Catalysed by uridine kinase: udk.
  CTP => dCTP. CTP + Formate <=> dCTP + CO2 + H2O (R11636, EC 1.1.98.6). Catalysed by ribonucleoside-triphosphate reductase (formate): nrdD.
  3'-UMP => Uridine. 3'-UMP + H2O <=> Uridine + Orthophosphate (R01877, EC 3.1.3.6). Catalysed by 5'/3'-nucleotidase: surE.
  3'-CMP => Cytidine. 3'-CMP + H2O <=> Cytidine + Orthophosphate (R02370, EC 3.1.3.6). Catalysed by 5'/3'-nucleotidase: surE.

This pathway is Pyrimidine metabolism - Providencia sp. TYF-12.
KEGG pathway prov00240
Class: Metabolism > Nucleotide metabolism

[Modules complete in this genome]
  Pyrimidine ribonucleotide biosynthesis, UMP => UDP/UTP,CDP/CTP (M00052)
  Pyrimidine deoxyribonucleotide biosynthesis, UDP => dTTP (M00938)
